Organism: Tauraco erythrolophus. Proteins placed by automatic annotation (unreviewed entries).

Sub-pathway: pyridoxine 5'-phosphate from D-erythrose 4-phosphate
Step 3 of 5: phosphoserine transaminase (EC 2.6.1.52). Genes: N340_04840 (A0A093EYM1)
  O-phospho-L-serine + 2-oxoglutarate = 3-phosphooxypyruvate + L-glutamate [RHEA:14329]

Pathway: pyridoxine 5'-phosphate biosynthesis (cofactor biosynthesis) in Tauraco erythrolophus.
